Glycolysis / Gluconeogenesis in Arenimonas metalli CF5 1
Subsystem of EMBL GEMs Arenimonas metalli CF5 1, a genome-scale metabolic model of Arenimonas metalli CF5 1. It holds 18 reactions and 22 genes.
The model file names no subsystems; reactions are grouped by the subsystem or pathway that their identifiers have in BiGG, VMH, KEGG or MetaCyc, so a group may be only a fragment of its pathway.

1. Alcohol dehydrogenase (ethanol, NADP) (ALCD2y), EC 1.1.1.1, 1.1.1.184, 1.1.1.2
   Ethanol + NADP+ <-> Acetaldehyde + H+ + NADPH  (cytosol)
   Genes: WP_034210771.1

2. Enolase (ENO), EC 4.2.1.11
   D-Glycerate 2-phosphate <-> H2O + Phosphoenolpyruvate  (cytosol)
   Genes: WP_034215191.1

3. Pyruvate kinase (PYK), EC 2.7.1.40
   ADP + H+ + Phosphoenolpyruvate -> ATP + Pyruvate  (cytosol)
   Genes: WP_034214658.1 or WP_084590586.1

4. Pyruvate dehydrogenase (PDH), EC 2.3.1.12
   CoA + NAD+ + Pyruvate -> Acetyl-CoA + CO2 + NADH  (cytosol)
   Genes: WP_034211997.1 and WP_034214414.1 and WP_084590787.1

5. Phosphoenolpyruvate synthase (PPS), EC 2.7.9.2
   ATP + H2O + Pyruvate -> AMP + 2 H+ + Phosphoenolpyruvate + Phosphate  (cytosol)
   Genes: WP_034211274.1

6. Hexokinase (D-glucose:ATP) (HEX1), EC 2.7.1.2
   ATP + D-Glucose -> ADP + D-Glucose 6-phosphate + H+  (cytosol)

7. Glucose-6-phosphate isomerase (PGI), EC 5.3.1.9
   D-Glucose 6-phosphate <-> D-Fructose 6-phosphate  (cytosol)
   Genes: WP_034210639.1

8. Phosphofructokinase (PFK), EC 2.7.1.11
   ATP + D-Fructose 6-phosphate -> ADP + D-Fructose 1,6-bisphosphate + H+  (cytosol)
   Genes: WP_034213794.1

9. Fructose-bisphosphatase (FBP), EC 3.1.3.11
   D-Fructose 1,6-bisphosphate + H2O -> D-Fructose 6-phosphate + Phosphate  (cytosol)
   Genes: WP_034214181.1

10. PEPCK re (PEPCK_re), EC 4.1.1.32
   GTP + Oxaloacetate -> CO2 + GDP + Phosphoenolpyruvate  (cytosol)
   Genes: WP_034214780.1

11. Phosphoglycerate mutase (PGM), EC 5.4.2.12
   D-Glycerate 2-phosphate <-> 3-Phospho-D-glycerate  (cytosol)
   Genes: WP_034211421.1 or WP_034211579.1 or WP_034212154.1 or WP_034215401.1

12. Phosphoglycerate kinase (PGK), EC 2.7.2.3
   3-Phospho-D-glycerate + ATP <-> 3-Phospho-D-glyceroyl phosphate + ADP  (cytosol)
   Genes: WP_034214654.1

13. Glyceraldehyde-3-phosphate dehydrogenase (GAPD), EC 1.2.1.59
   Glyceraldehyde 3-phosphate + NAD+ + Phosphate <-> 3-Phospho-D-glyceroyl phosphate + H+ + NADH  (cytosol)
   Genes: WP_034214650.1 or WP_034215140.1

14. Glyceraldehyde-3-phosphate dehydrogenase (NAD(P)+) (phosphorylating) (GAPDi_nadp), EC 1.2.1.59
   3-Phospho-D-glyceroyl phosphate + H+ + NADPH -> Glyceraldehyde 3-phosphate + NADP+ + Phosphate  (cytosol)
   Genes: WP_034215140.1

15. Triose-phosphate isomerase (TPI), EC 5.3.1.1
   Dihydroxyacetone phosphate <-> Glyceraldehyde 3-phosphate  (cytosol)
   Genes: WP_034209914.1

16. Glycogen phosphorylase (GLCP)
   Glycogen + Phosphate -> D-Glucose 1-phosphate  (cytosol)

17. Glucose-1-phosphate adenylyltransferase (GLGC), EC 2.7.7.27
   ATP + D-Glucose 1-phosphate + H+ -> ADPglucose + Diphosphate  (cytosol)
   Genes: WP_034211112.1

18. Glycogen synthase (ADPGlc) (GLCS1), EC 2.4.1.21
   ADPglucose -> ADP + Glycogen + H+  (cytosol)
   Genes: WP_034213438.1